EMBL GEMs Herpetosiphon geysericola DSM 7119: Central Metabolism
Organism: Herpetosiphon geysericola DSM 7119
5 reactions and 9 genes.
The model file names no subsystems; reactions are grouped by the subsystem or pathway that their identifiers have in BiGG, VMH, KEGG or MetaCyc, so a group may be only a fragment of its pathway.

1. Fumarate reductase / succinate dehydrogenase (irreversible) (periplasmic, membrane potential dissipating) (FRD2rpp)
   Menaquinone 8 [cytosol] + Succinate [cytosol] + 2 H+ [periplasm] => Fumarate [cytosol] + 2 H+ [cytosol] + Menaquinol 8 [cytosol]
   Genes: WP_054533825.1 and WP_054533826.1 and WP_054533827.1

2. Glycerol-3-phosphate dehydrogenase (FAD) (G3PD), EC 1.1.99.5
   FAD + Glycerol 3-phosphate => Dihydroxyacetone phosphate + FADH2  (cytosol)
   Genes: WP_054535131.1

3. Gamma-hydroxybutyrate dehydrogenase (NADPH) (GHBDHy), EC 1.1.1.-, 1.1.1.
   H+ + NADPH + Succinic semialdehyde <=> Gamma-hydroxybutyrate + NADP+  (cytosol)
   Genes: WP_054532790.1

4. Isobutyryl-CoA mutase (IBTMr), EC 5.4.99.13
   Butanoyl-CoA <=> Isobutyryl-CoA  (cytosol)
   Genes: WP_054534733.1 and WP_054534738.1

5. Inositol 2-dehydrogenase (INS2D), EC 1.1.1.18
   Myo-Inositol + NAD+ => H+ + NADH + 2-Inosose  (cytosol)
   Genes: WP_083470014.1 or WP_083470133.1